Citrate cycle (TCA cycle) in Serpentinimonas maccroryi
Subsystem of KBase model GCF_000828915.1, a genome-scale metabolic model of Serpentinimonas maccroryi. It holds 11 reactions and 10 genes.
The model file names no subsystems; reactions are grouped by the subsystem or pathway that their identifiers have in BiGG, VMH, KEGG or MetaCyc, so a group may be only a fragment of its pathway.

1. (S)-malate:NAD+ oxidoreductase, EC 1.1.1.299, 1.1.1.37
   NAD + L-Malate <-> NADH + Oxaloacetate + H+  (cytosol)
   Genes: SMCB_RS08135

2. acetyl-CoA:oxaloacetate C-acetyltransferase (thioester-hydrolysing), EC 2.3.3.1, 2.3.3.16, 2.3.3.3
   H2O + Acetyl-CoA + Oxaloacetate -> CoA + H+ + Citrate  (cytosol)
   Genes: SMCB_RS08170

3. citrate hydro-lyase (cis-aconitate-forming), EC 4.2.1.3, 4.2.1.4
   Citrate <-> H2O + cis-Aconitate  (cytosol)
   Genes: SMCB_RS08120 or SMCB_RS08120

4. isocitrate hydro-lyase (cis-aconitate-forming), EC 4.2.1.3
   Isocitrate <-> H2O + cis-Aconitate  (cytosol)
   Genes: SMCB_RS08120 or SMCB_RS08120

5. Succinate:CoA ligase (ADP-forming), EC 6.2.1.5
   ATP + CoA + Succinate <-> ADP + Phosphate + Succinyl-CoA  (cytosol)
   Genes: SMCB_RS08950 and SMCB_RS08955

6. succinyl-CoA:enzyme N6-(dihydrolipoyl)lysine S-succinyltransferase, EC 2.3.1.61
   Succinyl-CoA + Dihydrolipoamide <-> CoA + S-Succinyldihydrolipoamide  (cytosol)
   Genes: SMCB_RS05485

7. 3-Carboxy-1-hydroxypropyl-ThPP:lipoamde, EC 1.2.4.2
   Lipoamide + 3-Carboxy-1-hydroxypropyl-ThPP <-> TPP + S-Succinyldihydrolipoamide  (cytosol)
   Genes: SMCB_RS05490

8. 2-Oxoglutarate:Thiamin diphosphate 2-oxidoreductase(decarboxylating, EC 1.2.4.2
   2-Oxoglutarate + TPP + H+ -> CO2 + 3-Carboxy-1-hydroxypropyl-ThPP  (cytosol)
   Genes: SMCB_RS05490

9. (S)-malate hydro-lyase (fumarate-forming), EC 4.2.1.2
   L-Malate <-> H2O + Fumarate  (cytosol)
   Genes: SMCB_RS05280

10. Isocitrate:NADP+ oxidoreductase (decarboxylating), EC 1.1.1.42
   NADP + Isocitrate <-> NADPH + H+ + Oxalosuccinate  (cytosol)
   Genes: SMCB_RS01055 and SMCB_RS02825

11. oxalosuccinate carboxy-lyase (2-oxoglutarate-forming), EC 1.1.1.42, 4.1.1.-
   H+ + Oxalosuccinate -> CO2 + 2-Oxoglutarate  (cytosol)
   Genes: SMCB_RS01055 and SMCB_RS02825

Genes: SMCB_RS01055, SMCB_RS02825, SMCB_RS05490, SMCB_RS05485, SMCB_RS08135, SMCB_RS08950, SMCB_RS08955, SMCB_RS05280, SMCB_RS08120, SMCB_RS08170